Lipopolysaccharide biosynthesis in Clostridium acetobutylicum ATCC 824
Subsystem of AGORA2 Clostridium acetobutylicum ATCC 824, a genome-scale metabolic model of Clostridium acetobutylicum ATCC 824, version 2.01. It holds 3 reactions and 4 genes.

1. D-glycero-D-manno-heptose 1,7-bisphosphate phosphatase, EC 3.1.3.82, 3.1.3.83
   D-Glycero-D-manno-heptose 1,7-bisphosphate + H2O -> D-Glycero-D-manno-heptose 1-phosphate + phosphate  (cytosol)
   Genes: g.602.peg.2008

2. 3-deoxy-manno-octulosonate cytidylyltransferase, EC 2.7.7.38
   CTP + 3-Deoxy-D-manno-2-octulosonate -> CMP-3-deoxy-D-manno-octulosonate + Diphosphate  (cytosol)
   Genes: g.602.peg.1943

3. dTDP-4-dehydrorhamnose reductase, reversible, EC 1.1.1.133
   dTDP-4-dehydro-6-deoxy-L-mannose(2-) + H+ + NADPH <-> dTDP-L-rhamnose + NADP+  (cytosol)
   Genes: (g.602.peg.1922 or g.602.peg.617) or (g.602.peg.1922 or g.602.peg.617)

Genes: g.602.peg.2008, g.602.peg.1943, g.602.peg.1922, g.602.peg.617